Pathway: ErbB signaling pathway - Anolis carolinensis (green anole)
KEGG pathway acs04012
Organism: Anolis carolinensis (green anole) (Eukaryotes > Animals > Reptiles > Squamata)
Derived from the reference map by orthology, which does not show that the pathway is active here.
Class: Environmental Information Processing > Signal transduction

[Interactions and regulation (reference wiring, genes placed by orthology)]
* egf activates egfr.
* egfr activates plcg1/plcg2/100566976 [PLCG1], stat5b, crk/crkl and shc1 group (shc1, shc2, shc3, shc4) by phosphorylation.
* egfr activates src and grb2.
* plcg1/plcg2/100566976 [PLCG1] is linked to camk2d group (camk2d, camk2b, camk2g, camk2a) via D-myo-Inositol 1,4,5-trisphosphate.
* plcg1/plcg2/100566976 [PLCG1] is linked to prkca group (prkca, prkcb, prkcg, 103281881 [PRKCB]) via Diacylglycerol.
* src activates ptk2 by phosphorylation.
* crk/crkl activates abl1/abl2.
* shc1 group activates grb2.
* grb2 activates sos1/sos2.
* sos1/sos2 activates hras group (hras, kras, nras, 100559807 [KRAS]).
* hras group activates braf/raf1/araf.
* braf/raf1/araf activates map2k1/map2k2 by phosphorylation.
* map2k1/map2k2 activates mapk1/mapk3 by phosphorylation.
* mapk1/mapk3 activates myc and elk1 by phosphorylation.
* grb2 activates gab1.
* gab1 activates pik3ca group (pik3ca, pik3cb, pik3cd, pik3r3, pik3r2, pik3r1, 100567364 [PIK3CA_B_D]).
* pik3ca group is linked to akt3/akt2/akt1 via Phosphatidylinositol-3,4,5-trisphosphate.
* akt3/akt2/akt1 activates mtor by phosphorylation.
* akt3/akt2/akt1 inhibits gsk3b, cdkn1c/cdkn1b and cdkn1a/103281026 [CDKN1A] by phosphorylation.
* mtor activates rps6kb2/rps6kb1 by phosphorylation.
* mtor inhibits eif4ebp1 by phosphorylation.
* egfr activates plcg1/plcg2/100566976 [PLCG1], cbl/cblb, stat5b and crk/crkl by phosphorylation.
* egfr activates src and grb2.
* egfr acts indirectly on nck2.
* nck2 activates pak1 group (pak1, pak2, pak3, pak4, pak5, pak6).
* pak1 group acts indirectly on map2k4/map2k7.
* map2k4/map2k7 activates mapk10/mapk8/mapk9 by phosphorylation.
* mapk10/mapk8/mapk9 activates jun and elk1 by phosphorylation.
* areg activates egfr.
* btc activates egfr and erbb4.
* erbb4 activates shc1 group by phosphorylation.
* erbb4 activates grb2 and pik3ca group.
* erbb4 activates stat5b by phosphorylation.
* hbegf activates egfr and erbb4.
* ereg activates egfr and erbb4.
* erbb2 activates shc1 group by phosphorylation.
* erbb2 activates grb2.
* nrg1 activates erbb3 and erbb4.
* erbb3 activates pik3ca group.
* nrg2 activates erbb3 and erbb4.
* The complex of erbb3 + erbb2 activates shc1 group by phosphorylation.
* The complex of erbb3 + erbb2 activates grb2.
* nrg3 activates erbb4.
* The complex of erbb4 + erbb2 activates shc1 group by phosphorylation.
* The complex of erbb4 + erbb2 activates grb2 and pik3ca group.

[Genes]
* pik3ca (100562345): phosphatidylinositol-4,5-bisphosphate 3-kinase catalytic subunit alpha [K00922; EC 2.7.1.153]
* pik3cb (100567254): phosphatidylinositol-4,5-bisphosphate 3-kinase catalytic subunit beta [K00922; EC 2.7.1.153]
* 100567364: phosphatidylinositol 4,5-bisphosphate 3-kinase catalytic subunit alpha isoform [K00922; EC 2.7.1.153]
* pik3cd (100568252): phosphatidylinositol-4,5-bisphosphate 3-kinase catalytic subunit delta [K00922; EC 2.7.1.153]
* plcg1 (100559347): phospholipase C gamma 1 [K01116; EC 3.1.4.11]
* 100566976: 1-phosphatidylinositol 4,5-bisphosphate phosphodiesterase gamma-1 [K01116; EC 3.1.4.11]
* pik3r3 (100554618): phosphoinositide-3-kinase regulatory subunit 3 [K02649]
* pik3r2 (100555182): phosphoinositide-3-kinase regulatory subunit 2 [K02649]
* pik3r1 (100556883): phosphoinositide-3-kinase regulatory subunit 1 [K02649]
* prkca (100554897): protein kinase C alpha [K02677; EC 2.7.11.13]
* hras (100565678): HRas proto-oncogene, GTPase [K02833]
* gsk3b (100564023): glycogen synthase kinase 3 beta [K03083; EC 2.7.11.26]
* sos1 (100559237): son of sevenless [K03099]
* sos2 (100563366): son of sevenless [K03099]
* egf (100562822): epidermal growth factor [K04357]
* egfr (100562231): epidermal growth factor receptor [K04361; EC 2.7.10.1]
* grb2 (100564375): growth factor receptor bound protein 2 [K04364]
* braf (100556317): B-Raf proto-oncogene, serine/threonine kinase [K04365; EC 2.7.11.1]
* raf1 (100557613): Raf-1 proto-oncogene, serine/threonine kinase [K04366; EC 2.7.11.1]
* map2k1 (100558982): dual specificity mitogen-activated protein kinase kinase 1-like [K04368; EC 2.7.12.2]
* map2k2 (100567176): mitogen-activated protein kinase kinase 2 [K04369; EC 2.7.12.2]
* mapk1 (100555877): mitogen-activated protein kinase 1 [K04371; EC 2.7.11.24]
* mapk3 (100566699): mitogen-activated protein kinase 3 [K04371; EC 2.7.11.24]
* elk1 (100562866): ELK1, ETS transcription factor [K04375]
* myc (100558533): v-myc avian myelocytomatosis viral oncogene homolog [K04377]
* pak1 (100568195): p21 (RAC1) activated kinase 1 [K04409; EC 2.7.11.1]
* pak2 (100561625): p21 (RAC1) activated kinase 2 [K04410; EC 2.7.11.1]
* map2k4 (100556629): mitogen-activated protein kinase kinase 4 [K04430; EC 2.7.12.2]
* map2k7 (100566152): mitogen-activated protein kinase kinase 7 [K04431; EC 2.7.12.2]
* crk (100561481): adapter molecule crk-like [K04438]
* crkl (103280514): adapter molecule crk-like [K04438]
* mapk10 (100558211): mitogen-activated protein kinase 10 [K04440; EC 2.7.11.24]
* mapk8 (100561907): mitogen-activated protein kinase 8 [K04440; EC 2.7.11.24]
* mapk9 (100565814): mitogen-activated protein kinase 9 [K04440; EC 2.7.11.24]
* jun (100567718): Jun proto-oncogene, AP-1 transcription factor subunit [K04448]
* akt3 (100553927): AKT serine/threonine kinase 3 [K04456; EC 2.7.11.1]
* akt2 (100555477): AKT serine/threonine kinase 2 [K04456; EC 2.7.11.1]
* akt1 (100556289): AKT serine/threonine kinase 1 [K04456; EC 2.7.11.1]
* camk2d (100552004): calcium/calmodulin dependent protein kinase II delta [K04515; EC 2.7.11.17]
* camk2b (100554504): calcium/calmodulin dependent protein kinase II beta [K04515; EC 2.7.11.17]
* camk2g (100562492): calcium/calmodulin dependent protein kinase II gamma [K04515; EC 2.7.11.17]
* camk2a (100563784): calcium/calmodulin dependent protein kinase II alpha [K04515; EC 2.7.11.17]
* rps6kb2 (100557539): ribosomal protein S6 kinase B2 [K04688; EC 2.7.11.1]
* rps6kb1 (100565927): ribosomal protein S6 kinase B1 [K04688; EC 2.7.11.1]
* cbl (100568145): Cbl proto-oncogene [K04707; EC 2.3.2.27]
* erbb2 (100565910): erb-b2 receptor tyrosine kinase 2 [K05083; EC 2.7.10.1]
* erbb3 (100556326): erb-b2 receptor tyrosine kinase 3 [K05084; EC 2.7.10.1]
* erbb4 (100558986): erb-b2 receptor tyrosine kinase 4 [K05085; EC 2.7.10.1]
* nrg1 (100556101): neuregulin 1 [K05455]
* nrg2 (100567258): neuregulin 2 [K05456]
* nrg3 (100562236): neuregulin 3 [K05457]
* src (100558035): SRC proto-oncogene, non-receptor tyrosine kinase [K05704; EC 2.7.10.2]
* ptk2 (100554871): protein tyrosine kinase 2 [K05725; EC 2.7.10.2]
* pak3 (100552681): p21 (RAC1) activated kinase 3 [K05733; EC 2.7.11.1]
* pak4 (100563762): p21 (RAC1) activated kinase 4 [K05734; EC 2.7.11.1]
* pak6 (100554764): p21 (RAC1) activated kinase 6 [K05735; EC 2.7.11.1]
* pak5 (100560563): p21 (RAC1) activated kinase 5 [K05736; EC 2.7.11.1]
* plcg2 (100566814): phospholipase C gamma 2 [K05859; EC 3.1.4.11]
* shc1 (100566335): SHC-transforming protein 1 [K06279]
* abl1 (100557530): ABL proto-oncogene 1, non-receptor tyrosine kinase [K06619; EC 2.7.10.2]
* cdkn1c (100565024): cyclin dependent kinase inhibitor 1C [K06624]
* cdkn1b (100565071): cyclin dependent kinase inhibitor 1B [K06624]
* cdkn1a (100555337): cyclin dependent kinase inhibitor 1A [K06625]
* 103281026: cyclin-dependent kinase inhibitor 1A [K06625]
* mtor (100565267): mechanistic target of rapamycin [K07203; EC 2.7.11.1]
* eif4ebp1 (100553993): eukaryotic translation initiation factor 4E binding protein 1 [K07205]
* 100559807: GTPase HRas [K07827]
* kras (100563575): KRAS proto-oncogene, GTPase [K07827]
* nras (100565176): neuroblastoma RAS viral oncogene homolog [K07828]
* hbegf (100562149): heparin-binding EGF-like growth factor [K08523]
* araf (100562070): A-Raf proto-oncogene, serine/threonine kinase [K08845; EC 2.7.11.1]
* abl2 (100558561): ABL proto-oncogene 2, non-receptor tyrosine kinase [K08887; EC 2.7.10.2]
* gab1 (100553916): GRB2 associated binding protein 1 [K09593]
* areg (100556321): amphiregulin [K09782]
* btc (100567860): betacellulin [K09783]
* ereg (100554045): proepiregulin [K09784]
* stat5b (100566752): signal transducer and activator of transcription 5B [K11224]
* shc2 (100553545): SHC-transforming protein 2 [K17447]
* shc3 (100560033): SHC-transforming protein 3 [K17448]
* shc4 (100560740): SHC-transforming protein 4 [K17449]
* prkcb (100565082): protein kinase C beta type [K19662; EC 2.7.11.13]
* 103281881: protein kinase C beta type [K19662; EC 2.7.11.13]
* prkcg (100559682): protein kinase C gamma [K19663; EC 2.7.11.13]
* nck2 (100557091): NCK adaptor protein 2 [K19862]
* cblb (100561034): Cbl proto-oncogene B [K22517; EC 2.3.2.27]
